L-leucine biosynthesis in Caulobacter mirabilis

Class: Amino-acid biosynthesis. Proteins placed by automatic annotation (unreviewed entries).

Sub-pathway: L-leucine from 3-methyl-2-oxobutanoate
Step 1 of 4: 2-isopropylmalate synthase (EC 2.3.3.13). Genes: leuA (CSW64_15785, A0A2D2B0G1)
  3-methyl-2-oxobutanoate + acetyl-CoA + H2O = (2S)-2-isopropylmalate + CoA + H(+) [RHEA:21524]
Step 2 of 4: 3-isopropylmalate dehydratase (EC 4.2.1.33). Genes: leuD (CSW64_18035, A0A2D2B1M4), leuC (CSW64_18030, A0A2D2B1M6), leuD (CSW64_19595, A0A2D2B2F4), leuC (CSW64_19605, A0A2D2B4H0)
  (2R,3S)-3-isopropylmalate = (2S)-2-isopropylmalate [RHEA:32287]
Step 3 of 4: 3-isopropylmalate dehydrogenase (EC 1.1.1.85). Genes: leuB (CSW64_19585, A0A2D2B2E1)
  (2R,3S)-3-isopropylmalate + NAD(+) = 4-methyl-2-oxopentanoate + CO2 + NADH [RHEA:32271]
Step 4 of 4: branched-chain-amino-acid transaminase (EC 2.6.1.42). Genes: ilvE (CSW64_17665, A0A2D2B1E0)
  L-leucine + 2-oxoglutarate = 4-methyl-2-oxopentanoate + L-glutamate [RHEA:18321]
  L-valine + 2-oxoglutarate = 3-methyl-2-oxobutanoate + L-glutamate [RHEA:24813]
  L-isoleucine + 2-oxoglutarate = (S)-3-methyl-2-oxopentanoate + L-glutamate [RHEA:24801]
